# Fructose and mannose metabolism - Pseudozyma flocculosa
KEGG pathway pfp00051
Organism: Pseudozyma flocculosa (Eukaryotes > Fungi > Basidiomycetes > Ustilaginomycetes)
The steps and any description are KEGG's general ones. This genome's genes are matched to them by orthology.
Class: Metabolism > Carbohydrate metabolism

GDP-Man biosynthesis, Man => GDP-Man (module M01015, complete in this genome):
Step 1: D-Mannose => D-Mannose 6-phosphate. ATP + D-Mannose <=> ADP + D-Mannose 6-phosphate (R01326, EC 2.7.1.1). Catalysed by hexokinase: PFL1_02896, PFL1_04741.
Step 2: D-Mannose 6-phosphate <=> D-Mannose 1-phosphate (R01818, EC 5.4.2.8). Catalysed by phosphomannomutase: PFL1_04417.
Step 3: D-Mannose 1-phosphate => GDP-mannose. GTP + D-Mannose 1-phosphate <=> Diphosphate + GDP-mannose (R00885, EC 2.7.7.13). Catalysed by mannose-1-phosphate guanylyltransferase: PFL1_01769, PFL1_01307.

Further reactions:
D-Fructose 6-phosphate <=> D-Mannose 6-phosphate. D-Mannose 6-phosphate <=> D-Fructose 6-phosphate (R00772, EC 5.3.1.8). Catalysed by mannose-6-phosphate isomerase: PFL1_06671, PFL1_02640.
D-Fructose => D-Fructose 6-phosphate. ATP + D-Fructose <=> ADP + D-Fructose 6-phosphate (R00760, EC 2.7.1.1). Catalysed by hexokinase: PFL1_02896, PFL1_04741.
D-Fructose 6-phosphate => D-Fructose 1,6-bisphosphate. ATP + D-Fructose 6-phosphate <=> ADP + D-Fructose 1,6-bisphosphate (R00756, EC 2.7.1.11). Catalysed by 6-phosphofructokinase 1: PFL1_05832.
D-Fructose 1,6-bisphosphate => D-Fructose 6-phosphate. D-Fructose 1,6-bisphosphate + H2O <=> D-Fructose 6-phosphate + Orthophosphate (R00762, EC 3.1.3.11). Catalysed by fructose-1,6-bisphosphatase I: PFL1_03975.
D-Fructose 1,6-bisphosphate <=> D-Glyceraldehyde 3-phosphate. D-Fructose 1,6-bisphosphate <=> Glycerone phosphate + D-Glyceraldehyde 3-phosphate (R01068, EC 4.1.2.13). Catalysed by fructose-bisphosphate aldolase, class II: PFL1_00055, PFL1_04466.
D-Glyceraldehyde 3-phosphate <=> Glycerone phosphate (R01015, EC 5.3.1.1). Catalysed by triosephosphate isomerase (TIM): PFL1_05576.
beta-D-Fructose 2,6-bisphosphate => D-Fructose 6-phosphate. beta-D-Fructose 2,6-bisphosphate + H2O <=> D-Fructose 6-phosphate + Orthophosphate (R00763, EC 3.1.3.46). Catalysed by 6-phosphofructo-2-kinase / fructose-2,6-biphosphatase 4: PFL1_01023.
D-Fructose 1-phosphate <=> Glycerone phosphate + D-Glyceraldehyde (R02568, EC 4.1.2.13). Catalysed by fructose-bisphosphate aldolase, class II: PFL1_00055, PFL1_04466.
D-Glyceraldehyde => D-Glyceraldehyde 3-phosphate. ATP + D-Glyceraldehyde <=> ADP + D-Glyceraldehyde 3-phosphate (R01059, EC 2.7.1.28). Catalysed by triose/dihydroxyacetone kinase / FAD-AMP lyase (cyclizing): PFL1_00034.
1,4-beta-D-Mannan => D-Mannose. 1,4-beta-D-Mannan + (n-1) H2O <=> n D-Mannose (R01332, EC 3.2.1.78). Catalysed by mannan endo-1,4-beta-mannosidase: PFL1_03739.
L-Rhamnofuranose => L-Rhamnono-1,4-lactone. L-Rhamnofuranose + NAD+ <=> L-Rhamnono-1,4-lactone + NADH + H+ (R03942, EC 1.1.1.173). Catalysed by L-rhamnose 1-dehydrogenase: PFL1_03743.
D-Sorbitol <=> D-Fructose. D-Sorbitol + NAD+ <=> D-Fructose + NADH + H+ (R00875, EC 1.1.1.14). Catalysed by L-iditol 2-dehydrogenase: PFL1_06369.
D-Allose 6-phosphate <=> D-Allulose 6-phosphate (R09030, EC 5.3.1.6). Catalysed by ribose 5-phosphate isomerase B: PFL1_02942.
L-Sorbose => D-Sorbitol. D-Sorbitol + NADP+ <=> L-Sorbose + NADPH + H+ (R07346, EC 1.1.1.289). Catalysed by sorbose reductase: PFL1_04231, PFL1_02969, PFL1_04817.
L-Fuconate => 2-Dehydro-3-deoxy-L-fuconate. L-Fuconate <=> 2-Dehydro-3-deoxy-L-fuconate + H2O (R03688, EC 4.2.1.68). Catalysed by L-fuconate dehydratase: PFL1_00277.
L-Rhamnose => L-Rhamnono-1,4-lactone. L-Rhamnose + NADP+ <=> L-Rhamnono-1,4-lactone + NADPH + H+ (R10788, EC 1.1.1.377, 1.1.1.378). Catalysed by L-rhamnose 1-dehydrogenase: PFL1_03743.
L-Rhamnose => L-Rhamnono-1,4-lactone. L-Rhamnose + NAD+ <=> L-Rhamnono-1,4-lactone + NADH + H+ (R10995, EC 1.1.1.378). Catalysed by L-rhamnose 1-dehydrogenase: PFL1_03743.

Modules complete in this genome:
GDP-Man biosynthesis, Man => GDP-Man (M01015)
GDP-Man biosynthesis, Fru-6P => GDP-Man (M01000)
